Molybdopterin biosynthesis in Advenella mimigardefordensis DPN7

Class: Cofactor biosynthesis. Proteins placed by automatic annotation (unreviewed entries).

Member: molybdopterin synthase (EC 2.8.1.12). Genes: moaE (MIM_c28470, W0PGQ0)
  2 [molybdopterin-synthase sulfur-carrier protein]-C-terminal-Gly-aminoethanethioate + cyclic pyranopterin phosphate + H2O = molybdopterin + 2 [molybdopterin-synthase sulfur-carrier protein]-C-terminal Gly-Gly + 2 H(+) [RHEA:26333]
Member: molybdopterin adenylyltransferase (EC 2.7.7.75). Genes: mog (MIM_c27740, W0PIP9)
  molybdopterin + ATP + H(+) = adenylyl-molybdopterin + diphosphate [RHEA:31331]
Member: molybdopterin molybdotransferase (EC 2.10.1.1). Genes: moeA (MIM_c28490, W0PDG5)
  adenylyl-molybdopterin + molybdate = Mo-molybdopterin + AMP + H(+) [RHEA:35047]
Member: GTP 3',8-cyclase (EC 4.1.99.22). Genes: moaA (MIM_c28510, W0PDT0)
  GTP + AH2 + S-adenosyl-L-methionine = (8S)-3',8-cyclo-7,8-dihydroguanosine 5'-triphosphate + 5'-deoxyadenosine + L-methionine + A + H(+) [RHEA:49576]
Member: cyclic pyranopterin monophosphate synthase (EC 4.6.1.17). Genes: moaC (MIM_c28450, W0PHI3)
  (8S)-3',8-cyclo-7,8-dihydroguanosine 5'-triphosphate = cyclic pyranopterin phosphate + diphosphate [RHEA:49580]
Other members. Genes: moaD (MIM_c28460, W0PDS6), moaB (MIM_c28480, W0PIU9)
